One subsystem of EMBL GEMs Leifsonia xyli subsp cynodontis DSM 46306, a genome-scale metabolic model of Leifsonia xyli subsp cynodontis DSM 46306: 20 reactions and 17 genes.
The model file names no subsystems; reactions are grouped by the subsystem or pathway that their identifiers have in BiGG, VMH, KEGG or MetaCyc, so a group may be only a fragment of its pathway.

- D-Erythrose 4-phosphate + H2O + Phosphoenolpyruvate => 2-Dehydro-3-deoxy-D-arabino-heptonate 7-phosphate + Phosphate in the cytosol. 3-deoxy-D-arabino-heptulosonate 7-phosphate synthetase (EC 2.5.1.54), encoded by WP_043994135.1.
- 2-Dehydro-3-deoxy-D-arabino-heptonate 7-phosphate => 3-Dehydroquinate + Phosphate in the cytosol. 3-dehydroquinate synthase (EC 4.2.3.4), encoded by WP_021754718.1.
- 3-Dehydroquinate => 3-Dehydroshikimate + H2O in the cytosol. 3-dehydroquinate dehydratase, irreversible (EC 4.2.1.10), encoded by WP_021754720.1.
- 3-Dehydroshikimate + H+ + NADPH <=> NADP+ + Shikimate in the cytosol. Shikimate dehydrogenase (EC 1.1.1.282), no gene assigned.
- ATP + Shikimate => ADP + H+ + Shikimate 5-phosphate in the cytosol. Shikimate kinase (EC 2.7.1.71), encoded by WP_043993540.1.
- Phosphoenolpyruvate + Shikimate 5-phosphate <=> 5-O-(1-Carboxyvinyl)-3-phosphoshikimate + Phosphate in the cytosol. 3-phosphoshikimate 1-carboxyvinyltransferase (EC 2.5.1.19), encoded by WP_021755691.1.
- 5-O-(1-Carboxyvinyl)-3-phosphoshikimate => Chorismate + Phosphate in the cytosol. Chorismate synthase (EC 4.2.3.5), encoded by WP_021754716.1.
- Chorismate + L-Glutamine => Anthranilate + L-Glutamate + H+ + Pyruvate in the cytosol. Anthranilate synthase (EC 4.1.3.27), encoded by WP_021754758.1 or WP_021755550.1.
- Anthranilate + 5-Phospho-alpha-D-ribose 1-diphosphate => Diphosphate + N-(5-Phospho-D-ribosyl)anthranilate in the cytosol. Anthranilate phosphoribosyltransferase (EC 2.4.2.18), encoded by WP_021755113.1.
- N-(5-Phospho-D-ribosyl)anthranilate => 1-(2-Carboxyphenylamino)-1-deoxy-D-ribulose 5-phosphate in the cytosol. Phosphoribosylanthranilate isomerase (irreversible) (EC 5.3.1.24), encoded by WP_021755279.1.
- 1-(2-Carboxyphenylamino)-1-deoxy-D-ribulose 5-phosphate + H+ => C'-(3-Indolyl)-glycerol 3-phosphate + CO2 + H2O in the cytosol. Indole-3-glycerol-phosphate synthase (EC 4.1.1.48), encoded by WP_043994064.1.
- C'-(3-Indolyl)-glycerol 3-phosphate + L-Serine => Glyceraldehyde 3-phosphate + H2O + L-Tryptophan in the cytosol. Tryptophan synthase (indoleglycerol phosphate) (EC 4.2.1.20), encoded by WP_021754762.1 and WP_021754763.1.
- C'-(3-Indolyl)-glycerol 3-phosphate => Glyceraldehyde 3-phosphate + Indole in the cytosol. Tryptophan synthase (indoleglycerol phosphate) (EC 4.2.1.20), encoded by WP_021754762.1 and WP_021754763.1.
- Indole + L-Serine => H2O + L-Tryptophan in the cytosol. Tryptophan synthase (indole) (EC 4.2.1.20), encoded by WP_021754762.1 and WP_021754763.1.
- 2-Oxoglutarate + L-Phenylalanine <=> L-Glutamate + Phenylpyruvate in the cytosol. Phenylalanine transaminase (EC 2.6.1.9), encoded by WP_021756224.1.
- 2-Oxoglutarate + L-Tyrosine <=> 3-(4-Hydroxyphenyl)pyruvate + L-Glutamate in the cytosol. Tyrosine transaminase (EC 2.6.1.1, 2.6.1.5, 2.6.1.57), no gene assigned.
- CoA + Phenylpyruvate + Ferredoxin (oxidized form 4:2) <=> CO2 + H+ + Phenylacetyl-CoA + Ferredoxin (reduced form 4:2) in the cytosol. Indolepyruvate ferredoxin oxidoreductase (phenylpyvurate), no gene assigned.
- Chorismate => Prephenate in the cytosol. Chorismate mutase (EC 5.4.99.5), encoded by WP_021756174.1.
- NAD+ + Prephenate => 3-(4-Hydroxyphenyl)pyruvate + CO2 + NADH in the cytosol. Prephenate dehydrogenase (EC 1.3.1.12), encoded by WP_021755606.1 or WP_021756174.1.
- H+ + Prephenate => CO2 + H2O + Phenylpyruvate in the cytosol. Prephenate dehydratase (EC 4.2.1.91), encoded by WP_021755968.1.

Subsystem: Tyrosine, Tryptophan, and Phenylalanine Metabolism